DTTP biosynthesis in Halomonas elongata DSM 2581

Class: Pyrimidine metabolism. Proteins placed by automatic annotation (unreviewed entries).

Member: thymidylate synthase (EC 2.1.1.45). Genes: thyA (HELO_1701, E1V822)
  dUMP + (6R)-5,10-methylene-5,6,7,8-tetrahydrofolate = 7,8-dihydrofolate + dTMP [RHEA:12104]
